Organism: Domibacillus mangrovi. Proteins placed by automatic annotation (unreviewed entries).

Sub-pathway: spermidine from putrescine
Step 1 of 1: spermidine synthase (EC 2.5.1.16). Genes: speE (BLL40_09705, A0A1Q5P2J4), speE (BLL40_04380, A0A1Q5P5X6)
  S-adenosyl 3-(methylsulfanyl)propylamine + putrescine = S-methyl-5'-thioadenosine + spermidine + H(+) [RHEA:12721]

Pathway: spermidine biosynthesis (amine and polyamine biosynthesis) in Domibacillus mangrovi.
